Organism: Prunus avium
Source: SweetcherryCyc enzyme list, placed on PMN pathways by enzyme name (computationally predicted pathway/genome database)

Reactions in order:
1. 2 H+ + (E)-4-coumaroyl-CoA + H2O + 3 malonyl-CoA => 4 coenzyme A + 3 CO2 + p-coumaroyltriacetate (EC 2.3.1)
   no enzyme is linked to this step in the database
2. H+ + (E)-4-coumaroyl-CoA + 2 malonyl-CoA => bis-noryangonin + 3 coenzyme A + 2 CO2 (EC 2.3.1)
   enzyme: bis-noryangonin synthase, encoded by PAV_SC0002441.1_G060.1.MK, PAV_SC0000568.1_G020.1.MK
3. 3 H+ + (E)-4-coumaroyl-CoA + 3 malonyl-CoA => trans-resveratrol + 4 coenzyme A + 4 CO2 (EC 2.3.1.95)
   no enzyme is linked to this step in the database
4. p-coumaroyltriacetate => p-coumaroyltriacetic acid lactone + H2O (spontaneous)
   follows step 1

Genes (2): PAV_SC0002441.1_G060.1.MK, LAP5

Pathway name: resveratrol biosynthesis

Identifier: PWY-84
Pathway class: Stilbene Biosynthesis; Stilbene Phytoalexin Biosynthesis
Linked pathways: (E)-4-coumaroyl-CoA -> phenylpropanoid biosynthesis
Evidence in the reference record: computational

Summary (from the reference record of this pathway):
General background: Resveratrol (3,5,4'-trihydroxystilbene) is the major polyphenol produced in a restricted number of plant genera with Vitis, Arachis and Pinus as the prime representatives where it is formed as a general response to biotic and abiotic stress. Resveratrol has been recognized as a stilbene-type phytoalexin [PMID 8421520] [PMID 9127691] and represents a parent compound of a family of molecules such as glucosides (e.g. piceid) [PMID 12697026], methylated derivatives (e.g. pterostilbene) and oligomers (α-viniferin, ε-viniferin) [PMID 10552833] with some of them expressing a higher fungicide toxicity than resveratrol itself. The enzyme, stilbene synthase (STS), catalyzing the formation of either resveratrol from p-coumaryl-CoA and/or pinosylvin (pinosylvin metabolism) from cinnamoyl-CoA belongs to the plant specific polyketide synthases and is closely related to the chalcone synthase(s) (CHS) [PMID 2033084] [PMID 8083886]. However, and although both enzymes use the same condensation mechanism up to the tetraketide intermediate the ring closure is different leading to resveratrol via a aldol-type cyclization and decarboxylation (STS) and to naringenin chalcone by means of a Claisen-type cyclization (CHS) [PMID 11432743]. While chalcone synthase is present in most higher plants stilbene synthase has a much more resticted distribution in the plant kingdom. It has been demonstrated that CHS and STS share a high similarity on the DNA and protein level [PMID 2450022] and that the enzyme(s) activity and specificity can be altered by just a few changes on the nucleotide level [PMID 2200709] [PMID 2033084] [PMID 1400374] [PMID 8083886]. Stilbenes have been shown to possess a number of attributes that makes them a desirable compound class for genetic engineering. The introduction of stilbene synthase to plant species devoid of this enzymes leads to the formation of resveratrol [PMID 2103451] and its 3-O-glucosid (piceid) [PMID 8421520], at the same time diminishing the content of the antinutritive sinapate esters in Brassica napus [PMID 16160820] (sinapate ester biosynthesis) or enhancing the tolerance against the grapevine mold Botrytis cinera [PMID 11432907]. The often observed glucosylation of resveratrol has been discussed as protective measure to prevent molecules from enzymic oxidation and therefore extending the half-life of these compounds in the cell [PMID 12697026]. The increase or introduction of resveratrol and its derivatives in plants is highly beneficial for the human diet since stilbenes have been demonstrated to have cardioprotective effects and anticancer properties [PMID 15517885] [PMID 9127691]. About the pathway: Resveratrol is synthesized from p-coumaroyl-CoA and 3 molecules of malonyl-CoA. The enzyme stilbene (or resveratrol) synthase is not very specific and can also accept other CoA esters, aliphatic as well as aromatic ones as primers for poylyketide synthesis including substrates not being present in plants [PMID 12620343] [PMID 11432743]. It is therefore considered as one of the major generators of carbon skeleton diversity in natural products. A common observation for this type of reactions is the occurrence of derailment products such as bis-noryangonin and p-coumaroyltriacetic acid lactone. The formation of bis-noryangonin has been detected in most stilbene synthase catalyzed reactions [PMID 12620343] [PMID 11432743] and has been described as an artificial bye-product of the chalcone/stilbene synthase reaction after the addition of 2 malonyl-CoA [PMID 1155951]. However, the enzyme responsible for the catalysis of bisnoryangonin, i.e. styrylpyrone synthase has been partially purified from Equisetum arvense and demonstrated to be different from chalcone oder stilbene synthase. The enzyme also accepts with lower efficiency caffeoyl-CoA which leads to the formation of hispidin (hispidin) representing another styrylpyrone detected in this more primitive gametophyte. The formation of p-coumaroyltriacetic acid lactone is catalyzed by a novel enzyme distinct from stilbene synthase [PMID 10469148]. The enzyme converts p-coumaryl-CoA and 3 molecules of malonyl-CoA to a novel pyrone, a linear tetraketide which has been elongated but not cyclized, i.e. p-coumaroyltriacetate. The final cyclization to p-coumaryltriacetic acid lactone occurs spontaneously.
